Organism: Chitinophaga skermanii. Proteins placed by automatic annotation (unreviewed entries).

Sub-pathway: dUMP from dCTP (dUTP route)
Step 2 of 2: dUTP diphosphatase (EC 3.6.1.23). Genes: dut (LX64_00216, A0A327R1U5)
  dUTP + H2O = dUMP + diphosphate + H(+) [RHEA:10248]

Pathway: dUMP biosynthesis (pyrimidine metabolism) in Chitinophaga skermanii.
